Organism: Paragemmobacter kunshanensis. Proteins placed by automatic annotation (unreviewed entries).

Member: glucosamine-1-phosphate N-acetyltransferase (EC 2.3.1.157); UDP-N-acetylglucosamine diphosphorylase (EC 2.7.7.23). Genes: glmU (G5V65_16790, A0A6M1UB06)
  alpha-D-glucosamine 1-phosphate + acetyl-CoA = N-acetyl-alpha-D-glucosamine 1-phosphate + CoA + H(+) [RHEA:13725]
  N-acetyl-alpha-D-glucosamine 1-phosphate + UTP + H(+) = UDP-N-acetyl-alpha-D-glucosamine + diphosphate [RHEA:13509]

Pathway: LPS lipid A biosynthesis (bacterial outer membrane biogenesis) in Paragemmobacter kunshanensis.
